L-isoleucine biosynthesis in Fusobacterium gonidiaformans 3-1-5R

Class: Amino-acid biosynthesis. Proteins placed by automatic annotation (unreviewed entries).

Other members. Genes: ilvA (FSBG_01027, E5BGA7)
